A KEGG organism pathway
Organism: Liquorilactobacillus hordei (Prokaryotes > Bacteria > Bacilli > Liquorilactobacillus)
Projected from a reference pathway through KEGG orthologs, so not all of it need apply to this organism.

## Interactions and regulation (reference wiring, genes placed by orthology)
  BSQ49_08745 [ptsI] activates BSQ49_08750 [ptsH] by phosphorylation.
  BSQ49_08750 [ptsH] activates BSQ49_00775 [scrA], BSQ49_01110 [bglF] group (BSQ49_01110 [bglF], BSQ49_05795 [bglF], BSQ49_09270 [bglF], BSQ49_09575 [bglF], BSQ49_09740 [bglF]), the complex of BSQ49_01210 [celB] group (BSQ49_01210 [celB], BSQ49_05510 [celB], BSQ49_09005 [celB], BSQ49_12345 [celB]) + BSQ49_00610 [celA]/BSQ49_09000 [celA] + BSQ49_01220 [celC], BSQ49_11295 [cmtB]/BSQ49_11305 [mtlA], the complex of BSQ49_00115 [manZ] group (BSQ49_00115 [manZ], BSQ49_11155 [manZ], BSQ49_11575 [manZ], BSQ49_12460 [manZ]) + BSQ49_00110 [manY] group (BSQ49_00110 [manY], BSQ49_10170 [manY], BSQ49_11160 [manY], BSQ49_11570 [manY], BSQ49_12465 [manY]) + BSQ49_00120 [manXa] group (BSQ49_00120 [manXa], BSQ49_12395 [manXa], BSQ49_11165 [manX], BSQ49_11170 [manX]), BSQ49_04080 [agaF]/BSQ49_10160 [agaF], the complex of BSQ49_04065 [agaB] + BSQ49_04080 [agaF]/BSQ49_10160 [agaF] + BSQ49_04075 [agaD] + BSQ49_04070 [agaC], BSQ49_03310 [srlB], the complex of BSQ49_00665 [gatB]/BSQ49_09775 [gatB] + BSQ49_00670 [gatC]/BSQ49_09780 [gatC] + BSQ49_00660 [gatA]/BSQ49_09785 [gatA] and the complex of BSQ49_12365 [gfrD] + BSQ49_12360 [gfrC] + BSQ49_12355 [gfrB] + BSQ49_11580 [gfrA]/BSQ49_12350 [gfrA] by phosphorylation.
  The complex of BSQ49_00115 [manZ] group + BSQ49_00110 [manY] group + BSQ49_00120 [manXa] group is linked to D-Mannose 6-phosphate (relation type not given).
  The complex of BSQ49_12365 [gfrD] + BSQ49_12360 [gfrC] + BSQ49_12355 [gfrB] + BSQ49_11580 [gfrA]/BSQ49_12350 [gfrA] is linked to Fructoselysine 6-phosphate/Glucoselysine-6-phosphate (relation type not given).
  BSQ49_01110 [bglF] group is linked to Arbutin 6-phosphate/Salicin 6-phosphate (relation type not given).
  BSQ49_00775 [scrA] is linked to Sucrose 6-phosphate (relation type not given).
  The complex of BSQ49_04065 [agaB] + BSQ49_04080 [agaF]/BSQ49_10160 [agaF] + BSQ49_04075 [agaD] + BSQ49_04070 [agaC] is linked to D-Galactosamine 6-phosphate (relation type not given).
  BSQ49_04080 [agaF]/BSQ49_10160 [agaF] is linked to N-Acetyl-D-galactosamine 6-phosphate (relation type not given).
  The complex of BSQ49_00665 [gatB]/BSQ49_09775 [gatB] + BSQ49_00670 [gatC]/BSQ49_09780 [gatC] + BSQ49_00660 [gatA]/BSQ49_09785 [gatA] is linked to Galactitol 1-phosphate (relation type not given).
  BSQ49_03310 [srlB] is linked to Sorbitol 6-phosphate (relation type not given).
  BSQ49_11295 [cmtB]/BSQ49_11305 [mtlA] is linked to D-Mannitol 1-phosphate (relation type not given).
  The complex of BSQ49_01210 [celB] group + BSQ49_00610 [celA]/BSQ49_09000 [celA] + BSQ49_01220 [celC] is linked to N,N'-Diacetylchitobiose 6'-phosphate/6-Phospho-beta-D-glucosyl-(1,4)-D-glucose (relation type not given).
  BSQ49_08750 [ptsH] activates BSQ49_00330 [fruA] group (BSQ49_00330 [fruA], BSQ49_02120 [fruA], BSQ49_09170 [fruA], BSQ49_02115 [fruAb], BSQ49_02110 [fruB]) by phosphorylation.
  D-Mannose is linked to the complex of BSQ49_00115 [manZ] group + BSQ49_00110 [manY] group + BSQ49_00120 [manXa] group (relation type not given).
  BSQ49_00325 [fruK] is linked to beta-D-Fructose 1,6-bisphosphate (relation type not given).
  Fructoselysine/Glucoselysine is linked to the complex of BSQ49_12365 [gfrD] + BSQ49_12360 [gfrC] + BSQ49_12355 [gfrB] + BSQ49_11580 [gfrA]/BSQ49_12350 [gfrA] (relation type not given).
  Sucrose is linked to BSQ49_00775 [scrA] (relation type not given).
  Arbutin/Salicin is linked to BSQ49_01110 [bglF] group (relation type not given).
  N-Acetyl-D-galactosamine is linked to BSQ49_04080 [agaF]/BSQ49_10160 [agaF] (relation type not given).
  D-Galactosamine is linked to the complex of BSQ49_04065 [agaB] + BSQ49_04080 [agaF]/BSQ49_10160 [agaF] + BSQ49_04075 [agaD] + BSQ49_04070 [agaC] (relation type not given).
  D-Sorbitol is linked to BSQ49_03310 [srlB] (relation type not given).
  Galactitol is linked to the complex of BSQ49_00665 [gatB]/BSQ49_09775 [gatB] + BSQ49_00670 [gatC]/BSQ49_09780 [gatC] + BSQ49_00660 [gatA]/BSQ49_09785 [gatA] (relation type not given).
  Mannitol is linked to BSQ49_11295 [cmtB]/BSQ49_11305 [mtlA] (relation type not given).
  Cellobiose/Chitobiose is linked to the complex of BSQ49_01210 [celB] group + BSQ49_00610 [celA]/BSQ49_09000 [celA] + BSQ49_01220 [celC] (relation type not given).

## Genes
  BSQ49_08745: phosphoenolpyruvate--protein phosphotransferase [K08483; EC 2.7.3.9]
  BSQ49_08750: phosphocarrier protein HPr [K02784]
  BSQ49_00775: PTS beta-glucoside transporter subunit EIIBCA [K02810; EC 2.7.1.211]
  BSQ49_01110: PTS beta-glucoside transporter subunit EIIBCA [K02757; EC 2.7.1.-]
  BSQ49_05795: PTS beta-glucoside transporter subunit IIABC [K02757; EC 2.7.1.-]
  BSQ49_09270: PTS beta-glucoside transporter subunit EIIBCA [K02757; EC 2.7.1.-]
  BSQ49_09575: PTS beta-glucoside transporter subunit EIIBCA [K02757; EC 2.7.1.-]
  BSQ49_09740: PTS beta-glucoside transporter subunit IIABC [K02757; EC 2.7.1.-]
  BSQ49_11295: PTS mannitol transporter subunit IIA [K02798; EC 2.7.1.197]
  BSQ49_11305: PTS mannitol transporter subunit IICBA [K02800; EC 2.7.1.197]
  BSQ49_01220: PTS cellobiose transporter subunit IIA [K02759; EC 2.7.1.196, 2.7.1.205]
  BSQ49_00610: PTS sugar transporter subunit IIB [K02760; EC 2.7.1.196, 2.7.1.205]
  BSQ49_09000: PTS sugar transporter subunit IIB [K02760; EC 2.7.1.196, 2.7.1.205]
  BSQ49_01210: PTS cellobiose transporter subunit IIC [K02761]
  BSQ49_05510: PTS sugar transporter [K02761]
  BSQ49_09005: PTS cellobiose transporter subunit IIC [K02761]
  BSQ49_12345: hypothetical protein [K02761]
  BSQ49_00120: PTS sugar transporter subunit IIA [K02793; EC 2.7.1.191]
  BSQ49_12395: PTS mannose transporter subunit IIA [K02793; EC 2.7.1.191]
  BSQ49_11165: PTS mannose transporter subunit EIIAB [K02794; EC 2.7.1.191]
  BSQ49_11170: PTS fructose transporter subunit IIB [K02794; EC 2.7.1.191]
  BSQ49_00110: PTS fructose transporter subunit IIC [K02795]
  BSQ49_10170: PTS sorbose transporter subunit IIC [K02795]
  BSQ49_11160: PTS mannose/fructose/sorbose transporter subunit IIC [K02795]
  BSQ49_11570: PTS N-acetylgalactosamine transporter subunit IIA [K02795]
  BSQ49_12465: PTS N-acetylgalactosamine transporter subunit IIA [K02795]
  BSQ49_00115: PTS fructose transporter subunit IID [K02796]
  BSQ49_11155: PTS mannose family transporter subunit IID [K02796]
  BSQ49_11575: PTS fructose transporter subunit IID [K02796]
  BSQ49_12460: PTS fructose transporter subunit IID [K02796]
  BSQ49_11580: PTS N-acetylglucosamine transporter subunit IIBC [K19506; EC 2.7.1.-]
  BSQ49_12350: hypothetical protein [K19506; EC 2.7.1.-]
  BSQ49_12355: PTS mannose/fructose/sorbose transporter subunit IIB [K19507; EC 2.7.1.-]
  BSQ49_12360: PTS sugar transporter [K19508]
  BSQ49_12365: PTS mannose transporter subunit IID [K19509]
  BSQ49_04080: multidrug transporter [K02744; EC 2.7.1.-]
  BSQ49_10160: PTS fructose transporter subunit IIA [K02744; EC 2.7.1.-]
  BSQ49_04065: PTS N-acetylgalactosamine transporter subunit IIB [K10984; EC 2.7.1.-]
  BSQ49_04070: PTS sucrose transporter subunit IIBC [K10985]
  BSQ49_04075: PTS N-acetylgalactosamine transporter subunit IID [K10986]
  BSQ49_03310: PTS glucose transporter subunit IIA [K02781; EC 2.7.1.198]
  BSQ49_00660: PTS galactitol transporter subunit IIA [K02773; EC 2.7.1.200]
  BSQ49_09785: PTS sugar transporter subunit IIA [K02773; EC 2.7.1.200]
  BSQ49_00665: PTS galactitol transporter subunit IIB [K02774; EC 2.7.1.200]
  BSQ49_09775: PTS galactitol transporter subunit IIB [K02774; EC 2.7.1.200]
  BSQ49_00670: PTS galactitol transporter subunit IIC [K02775]
  BSQ49_09780: PTS galactitol transporter subunit IIC [K02775]
  BSQ49_00330: PTS fructose transporter subunit IIC [K02770; EC 2.7.1.202]
  BSQ49_02120: PTS lactose transporter subunit IIBC [K02770; EC 2.7.1.202]
  BSQ49_09170: PTS fructose transporter subunit IIC [K02770; EC 2.7.1.202]
  BSQ49_02115: PTS fructose transporter subunit IIB [K02769; EC 2.7.1.202]
  BSQ49_02110: PTS mannose transporter subunit IIAB [K02768; EC 2.7.1.202]
  BSQ49_00325: 1-phosphofructokinase [K00882; EC 2.7.1.56]

The pathway described above: Phosphotransferase system (PTS) - Liquorilactobacillus hordei
KEGG pathway lhw02060
Class: Environmental Information Processing > Membrane transport
